phaeogem Ectocarpus subulatus: flavonol biosynthesis
Organism: Ectocarpus subulatus
3 reactions and 3 genes.

1. dihydroflavonol,2-oxoglutarate:oxygen oxidoreductase (RXN-527)
   (+)-taxifolin + 2-oxoglutarate + dioxygen -> quercetin + succinate + CO2 + H2O  (cytosol)
   Genes: (EsuBft3627_3) or (EsuBft3627_2) or (EsuBft5259_2)

2. dihydroflavonol,2-oxoglutarate:oxygen oxidoreductase (RXN-8450)
   (+)-dihydromyricetin + 2-oxoglutarate + dioxygen -> myricetin + succinate + CO2 + H2O  (cytosol)
   Genes: (EsuBft3627_3) or (EsuBft3627_2) or (EsuBft5259_2)

3. dihydroflavonol,2-oxoglutarate:oxygen oxidoreductase (RXN1F-93)
   (+)-dihydrokaempferol + 2-oxoglutarate + dioxygen -> kaempferol + succinate + CO2 + H2O + H+  (cytosol)
   Genes: (EsuBft3627_3) or (EsuBft3627_2) or (EsuBft5259_2)